Peptidoglycan recycling in Sphingomonas pseudosanguinis

Class: Cell wall biogenesis. Proteins placed by automatic annotation (unreviewed entries).

Member: anhydro-N-acetylmuramic acid kinase (EC 2.7.1.170). Genes: anmK (GGR48_002450, A0A7W6AB03)
  1,6-anhydro-N-acetyl-beta-muramate + ATP + H2O = N-acetyl-D-muramate 6-phosphate + ADP + H(+) [RHEA:24952]
